Organism: Vigna radiata

Inferred computationally, by protein orthology, from the curated rice pathway; names of forms and residue numbers follow that pathway's proteins.

Steps:

1. Glycine hydroxymethyltransferase
Reaction: L-Ser + THF => 5,10-methylene-THF + Gly + H2O
Takes place in: cytosol
Catalyst: Homologues of SHMT [mitochondrial matrix], glycine hydroxymethyltransferase activity (EC 2.1.2.1)
Where:
  L-Ser = L-serine zwitterion
  THF = (6S)-5,6,7,8-tetrahydrofolate(2-)
  5,10-methylene-THF = (6R)-5,10-methylenetetrahydrofolic acid
  Gly = glycine zwitterion
  Homologues of SHMT = any of LOC106775890, LOC106759830
Follows, from another pathway: dihydrofolate reductase
Leads on, in another pathway, to: folylpolyglutamate synthetase; Formate--tetrahydrofolate ligase; a 5,10-methylene-tetrahydrofolate+L-glutamate+ATP->a 5,10-methylene-tetrahydrofolate+phosphate+ADP

Genes (2): LOC106759830, LOC106775890

Pathway: Glycine biosynthesis I
Plant Reactome R-VRA-1119311; GO: glycine biosynthetic process (GO:0006545)

Part of: Amino acid biosynthesis